# Folate biosynthesis - Luminiphilus sp. nBUS_16
KEGG pathway lun00790
Organism: Luminiphilus sp. nBUS_16 (Prokaryotes > Bacteria > other Gammaproteobacteria > Cellvibrionales)
Projected from a reference pathway through KEGG orthologs, so not all of it need apply to this organism.
Only part of this genome's gene assignments is listed here.
Class: Metabolism > Metabolism of cofactors and vitamins

[Reactions]
* GTP => 2,5-Diamino-6-(5-phospho-D-ribosylamino)pyrimidin-4(3H)-one. GTP + 4 H2O <=> Formate + 2,5-Diamino-6-(5-phospho-D-ribosylamino)pyrimidin-4(3H)-one + 2 Orthophosphate (R00425, EC 3.5.4.25). Catalysed by 3,4-dihydroxy 2-butanone 4-phosphate synthase / GTP cyclohydrolase II: ACMAY6_02525, ribB (ACMAY6_10185).
* 7-Carboxy-7-carbaguanine => 7-Cyano-7-carbaguanine. 2 ATP + Ammonia + 7-Carboxy-7-carbaguanine <=> 2 AMP + 2 Diphosphate + 7-Cyano-7-carbaguanine (R09978, EC 6.3.4.20). Catalysed by 7-cyano-7-deazaguanine synthase: queC (ACMAY6_13110).
